Organism: Pseudotamlana carrageenivorans. Proteins placed by automatic annotation (unreviewed entries).

Sub-pathway: FMN from riboflavin (ATP route)
Step 1 of 1: riboflavin kinase (EC 2.7.1.26); FAD synthase (EC 2.7.7.2). Genes: C1A40_04685 (A0A2I7SFY0)
  riboflavin + ATP = FMN + ADP + H(+) [RHEA:14357]
  FMN + ATP + H(+) = FAD + diphosphate [RHEA:17237]

Pathway: FMN biosynthesis (cofactor biosynthesis) in Pseudotamlana carrageenivorans.
